TBC/RABGAPs

Organism: Gallus gallus
Source: Reactome R-GGA-8854214

Inferred computationally, by protein orthology, from the curated human pathway; names of forms and residue numbers follow that pathway's proteins.

Part of: Rab regulation of trafficking

References, PMID: 23303910, 26272922, 19603039, 11252952, 16855591, 22251903, 17901050, 16136184

Steps (the source gives no order):

Step 1. TBC1D16 accelerates GTP hydrolysis by RAB4A
Reaction: GGC-RAB4A:GTP [cytoplasmic vesicle membrane] + H2O [cytosol] -> GGC-RAB4A:GDP [cytoplasmic vesicle membrane] + Pi [cytosol]
Catalyst: GGC-RAB4A:GTP [cytoplasmic vesicle membrane], GTPase activity (EC 3.6.5.-)
Positive regulators: TBC1D16 [cytosol]
Where:
  GGC-RAB4A:GTP = complex of GGC-RAB4A, GTP
  GGC-RAB4A: with S-geranylgeranyl-L-cysteine at 216, S-geranylgeranyl-L-cysteine at 218
  GGC-RAB4A:GDP = complex of GGC-RAB4A, GDP
References, PMID: 23019362

Step 2. TBC1D15 accelerates GTP hydrolysis by RAB7
Reaction: RAB7:GTP [lysosomal membrane] + H2O [cytosol] -> RAB7:GDP [lysosomal membrane] + Pi [cytosol]
Catalyst: RAB7:GTP [lysosomal membrane], GTPase activity (EC 3.6.5.-)
Positive regulators: TBC1D15 [cytosol]
Where:
  RAB7:GTP = complex of RAB7, GTP
  RAB7 = any of RAB7A, RAB7B
  RAB7:GDP = complex of RAB7, GDP
References, PMID: 20363736, 16055087

Step 3. TBC1D14 binds RAB11 and ULK1
Reaction: RAB11 [recycling endosome membrane] + TBC1D14 [recycling endosome] + ULK1 [recycling endosome] -> TBC1D14:RAB11:ULK1 [recycling endosome membrane]
Where:
  RAB11 = any of RAB11A, RAB11B (RCJMB04_8i9)
  TBC1D14:RAB11:ULK1 = complex of RAB11, TBC1D14, ULK1
References, PMID: 22613832

Step 4. TBC1D7 binds TSC1-TSC2 complex
Reaction: TSC1:TSC2 + TBC1D7 -> TBC1D7:TSC1:TSC2
Takes place in: cytosol
Where:
  TSC1:TSC2 = complex of TSC2, TSC1
  TBC1D7:TSC1:TSC2 = complex of TSC1:TSC2, TBC1D7
References, PMID: 20095038, 22795129, 17658474, 18466115

Step 5. TBC1D11 binds RAB6
Reaction: RAB6:GTP [Golgi membrane] + RABGAP1 [cytosol] -> RABGAP1:RAB6:GTP [Golgi membrane]
Where:
  RAB6:GTP = complex of GTP, RAB6A
  RABGAP1:RAB6:GTP = complex of RAB6:GTP, RABGAP1
References, PMID: 16395330, 10202141

Step 6. TBC1D2A accerlates GTP hydrolysis by RAB7
Reaction: RAB7A:GTP [lysosomal membrane] + H2O [cytosol] -> RAB7A:GDP [lysosomal membrane] + Pi [cytosol]
Catalyst: RAB7A:GTP [lysosomal membrane], GTPase activity (EC 3.6.5.-)
Positive regulators: TBC1D2 [cytosol]
Where:
  RAB7A:GTP = complex of RAB7A, GTP
  RAB7A:GDP = complex of RAB7A, GDP
References, PMID: 23562278, 20116244

Step 7. TBC RabGAPs accelerate GTP hydrolysis by RAB35
Reaction: RAB35:GTP [clathrin-coated endocytic vesicle membrane] + H2O [cytosol] -> Pi [cytosol] + RAB35:GDP [clathrin-coated endocytic vesicle membrane]
Catalyst: RAB35:GTP [clathrin-coated endocytic vesicle membrane], GTPase activity (EC 3.6.5.-)
Positive regulators: RAB35 specific TBC RabGAPs [cytosol]
Where:
  RAB35:GTP = complex of GTP, RAB35
  RAB35:GDP = complex of GDP, RAB35
  RAB35 specific TBC RabGAPs = any of TBC1D13, TBC1D24
References, PMID: 16950109, 21458671, 27329675, 19729655, 20159556, 22226746, 27535913, 18354496, 22762500, 20404108

Participating genes (18): RAB11A, RAB35, RAB4A, RAB6A, RAB7A, RAB7B, RABGAP1, RCJMB04_8i9, TBC1D13, TBC1D14, TBC1D15, TBC1D16, TBC1D2, TBC1D24, TBC1D7, TSC1, TSC2, ULK1